# Lipid metabolism > fatty acid metabolism > fatty acid degradation > alternative beta-oxidation > monofunctional enoyl-CoA hydratase

Organism: Chenopodium quinoa
Source: MapMan bin assignment (MapMan store resource 546)

Genes assigned to this bin (2):
- aur62013837-ra
- aur62036768-ra

Identifier: 5.1.9.3.1
Parent bin: Lipid metabolism > fatty acid metabolism > fatty acid degradation > alternative beta-oxidation
